Ubiquinone biosynthesis in Olivibacter SDN3

Genome GCF_014334135.1 (Bacteroidota); 5 of 9 orthologous groups present.

- UbiA, 4-hydroxybenzoate polyprenyltransferase (COG0382; EC 2.5.1.39): H8S90_RS25560 (WP_187340564.1, 284 aa)
  an all-trans-polyprenyl diphosphate + 4-hydroxybenzoate = a 4-hydroxy-3-(all-trans-polyprenyl)benzoate + diphosphate
- UbiD, 3-polyprenyl-4-hydroxybenzoate decarboxylase catalytic subunit (COG0043; EC 4.1.1.98): H8S90_RS11430 (WP_187342653.1, 613 aa)
  a 4-hydroxy-3-(all-trans-polyprenyl)benzoate + H(+) = a 2-(all-trans-polyprenyl)phenol + CO2
- UbiX, 3-polyprenyl-4-hydroxybenzoate decarboxylase partner subunit (COG0163; EC 2.5.1.129): H8S90_RS25065 (WP_187340471.1, 187 aa)
  dimethylallyl phosphate + FMNH2 = prenylated FMNH2 + phosphate
- UbiH, 2-polyprenyl-6-methoxyphenol hydroxylase (COG0654; EC 1.14.13.240): H8S90_RS20110 (WP_187339593.1, 385 aa)
  a 2-(all-trans-polyprenyl)phenol + NADPH + O2 + H(+) = a 3-(all-trans-polyprenyl)benzene-1,2-diol + NADP(+) + H2O
- UbiG, 2-polyprenyl-6-hydroxyphenol methylase (COG2227; EC 2.1.1.222): H8S90_RS07540 (WP_187341953.1, 257 aa), H8S90_RS07545 (WP_187341954.1, 228 aa), H8S90_RS09640 (WP_187342339.1, 207 aa), H8S90_RS19850 (WP_187339544.1, 233 aa), H8S90_RS22765 (WP_187340080.1, 245 aa)
  a 3-(all-trans-polyprenyl)benzene-1,2-diol + S-adenosyl-L-methionine = a 2-methoxy-6-(all-trans-polyprenyl)phenol + S-adenosyl-L-homocysteine + H(+)
Not found in this genome: UbiC (COG3161), AarF (COG0661), COQ7 (COG2941), COQ4 (COG5031)
